Organism: Proteus vulgaris. Proteins placed by automatic annotation (unreviewed entries).

Member: phosphate propanoyltransferase (EC 2.3.1.222). Genes: pduL (GTH24_17935, A0A6G6SPP0)
  propanoyl-CoA + phosphate = propanoyl phosphate + CoA [RHEA:28046]

Pathway: 1,2-propanediol degradation (polyol metabolism) in Proteus vulgaris.
